Organism: Digitaria exilis
Source: MapMan bin assignment (PLAZA 5.0)

Genes assigned to this bin (3):
- Dexi4A01G0014710
- Dexi5A01G0027350
- Dexi5B01G0027540

MapMan bin: RNA biosynthesis > transcriptional regulation > transcriptional repression > transcriptional co-repressor (ECAP)
Identifier: 15.5.51.2
Parent bin: RNA biosynthesis > transcriptional regulation > transcriptional repression
